DTMP biosynthesis via salvage pathway in Dichelobacter nodosus VCS1703A

Class: Pyrimidine metabolism. Proteins placed by automatic annotation (unreviewed entries).

Sub-pathway: dTMP from thymine
Step 1 of 2: thymidine phosphorylase (EC 2.4.2.4); pyrimidine-nucleoside phosphorylase (EC 2.4.2.2). Genes: deoA (DNO_0908, A5EY73)
  thymidine + phosphate = 2-deoxy-alpha-D-ribose 1-phosphate + thymine [RHEA:16037]
